One subsystem of Gut microbiome atlas model msp_1995, a genome-scale metabolic model of unclassified RF39 Mollicutes (metagenomic species pangenome msp_1995): 5 reactions.
The model file names no subsystems; reactions are grouped by the subsystem or pathway that their identifiers have in BiGG, VMH, KEGG or MetaCyc, so a group may be only a fragment of its pathway.

1. L-Valine:pyruvate aminotransferase, EC 2.6.1.66
   Pyruvate + L-Valine ⇌ L-Alanine + 3-Methyl-2-oxobutanoate  (cytosol)

2. (R)-2-Methylmalate hydro-lyase, EC 4.2.1.35
   D-Citramalate ⇌ H2O + Citraconate  (cytosol)

3. rxn02751
   H2O + Citraconate ⇌ D-erythro-3-Methylmalate  (cytosol)

4. 2-Isopropylmalate hydro-lyase, EC 4.2.1.33
   2-Isopropylmalate ⇌ H2O + 2-Isopropylmaleate  (cytosol)

5. 3-Isopropylmalate hydro-lyase, EC 4.2.1.33
   3-Isopropylmalate ⇌ H2O + 2-Isopropylmaleate  (cytosol)

Subsystem: Valine, leucine and isoleucine biosynthesis